Organism: Saccharum spontaneum
Source: MapMan bin assignment (PLAZA 5.0)

Genes assigned to this bin (3):
- Sspon.01G0036250-1B
- Sspon.01G0036250-2C
- Sspon.01G0036250-1P

MapMan bin: Protein translocation > chloroplast > thylakoid membrane Tat translocation system > component cpTatC
Identifier: 23.1.6.1
Parent bin: Protein translocation > chloroplast > thylakoid membrane Tat translocation system
